Pathway: Two-component system - Arsenicicoccus sp. oral taxon 190
KEGG pathway ars02020
Organism: Arsenicicoccus sp. oral taxon 190 (Prokaryotes > Bacteria > Actinomycetota > Arsenicicoccus)
The steps and any description are KEGG's general ones. This genome's genes are matched to them by orthology.
Class: Environmental Information Processing > Signal transduction

Two-component signal transduction systems enable bacteria to sense, respond, and adapt to changes in their environment or in their intracellular state. Each two-component system consists of a sensor protein-histidine kinase (HK) and a response regulator (RR). In the prototypical two-component pathway, the sensor HK phosphorylates its own conserved His residue in response to a signal(s) in the environment. Subsequently, the phosphoryl group of HK is transferred onto a specific Asp residue on the RR. The activated RR can then effect changes in cellular physiology, often by regulating gene expression. Two-component pathways thus often enable cells to sense and respond to stimuli by inducing changes in transcription.

## Interactions and regulation (reference wiring, genes placed by orthology)
- Key: -> activation, -| inhibition, => induced expression, =| repressed expression, --- binding, -+- dissociation, ..> indirect effect, -/- lost interaction, ... state change.
- ADJ73_06195 [narL] => ADJ73_06975 [narG]; ADJ73_06985 [narJ]; ADJ73_06990 [narI]
- Orthophosphate is linked to ADJ73_01240 [senX3] (relation type not given)
- ADJ73_01240 [senX3] -> ADJ73_01235 [regX3] (phosphorylation)
- ADJ73_01235 [regX3] => ADJ73_04910 [ALP]; ADJ73_01350 [pstS]; ADJ73_01240 [senX3]
- ADJ73_09065 [mtrA] => ADJ73_05230 [dnaA]
- ADJ73_15005 [glnD] -> ADJ73_15010 [glnB]

## Genes
- ADJ73_04910: alkaline phosphatase [K01077; EC 3.1.3.1]
- ADJ73_14530: alkaline phosphatase [K01113; EC 3.1.3.1]
- ADJ73_01240: histidine kinase [K07768; EC 2.7.13.3]
- ADJ73_01235: XRE family transcriptional regulator [K07776]
- ADJ73_01350: phosphate-binding protein [K02040]
- ADJ73_07840: Fis family transcriptional regulator [K07667]
- ADJ73_13100: cytochrome oxidase assembly protein [K02259; EC 1.17.99.9]
- ADJ73_00930: hypothetical protein [K08372; EC 3.4.21.-]
- ADJ73_09065: transcriptional regulator [K07670]
- ADJ73_05230: hypothetical protein [K02313]
- ADJ73_13955: hypothetical protein [K01646]
- ADJ73_02410: malyl-CoA thiolesterase [K01644; EC 4.1.3.34]
- ADJ73_13960: citrate lyase subunit beta [K01644; EC 4.1.3.34]
- ADJ73_13965: citrate lyase subunit alpha [K01643; EC 2.8.3.10]
- ADJ73_13970: hypothetical protein [K05964; EC 2.7.7.61]
- ADJ73_13975: hypothetical protein [K05966; EC 2.4.2.52]
- ADJ73_03005: malate dehydrogenase [K00027; EC 1.1.1.38]
- ADJ73_07860: malate dehydrogenase [K00027; EC 1.1.1.38]
- ADJ73_15345: MFS transporter [K08177]
- ADJ73_06195: LuxR family transcriptional regulator [K07684]
- ADJ73_06975: nitrate reductase [K00370; EC 1.7.5.1, 1.7.99.-]
- ADJ73_06990: nitrate reductase [K00374; EC 1.7.5.1, 1.7.99.-]
- ADJ73_06985: nitrate reductase [K00373]
- ADJ73_06865: MerR family transcriptional regulator [K07693]
- ADJ73_09210: hypothetical protein [K02651]
- ADJ73_07115: hypothetical protein [K02283; EC 7.4.2.8]
- ADJ73_09195: pilus assembly protein CpaF [K02283; EC 7.4.2.8]
- ADJ73_09200: type II secretion system protein F [K12510]
- ADJ73_07125: hypothetical protein [K12511]
- ADJ73_09205: pilus assembly protein TadB [K12511]
- ADJ73_15005: protein-PII uridylyltransferase [K00990; EC 2.7.7.59]
- ADJ73_15010: nitrogen regulatory protein P-II 1 [K04751]
- ADJ73_10505: glutamine synthetase [K01915; EC 6.3.1.2]
- ADJ73_13940: glutamine synthetase [K01915; EC 6.3.1.2]
- ADJ73_13995: glutamine synthetase [K01915; EC 6.3.1.2]
- ADJ73_15270: glutamine synthetase [K01915; EC 6.3.1.2]
- ADJ73_00440: acetyl-CoA acetyltransferase [K00626; EC 2.3.1.9]
- ADJ73_02175: acetyl-CoA acetyltransferase [K00626; EC 2.3.1.9]
- ADJ73_15635: acetyl-CoA acetyltransferase [K00626; EC 2.3.1.9]
- ADJ73_02545: Crp/Fnr family transcriptional regulator [K10914]
- ADJ73_03480: cytochrome BD ubiquinol oxidase subunit I [K00425; EC 7.1.1.7]
- ADJ73_03485: cytochrome C oxidase assembly protein [K00426; EC 7.1.1.7]
- ADJ73_03500: protein tyrosine phosphatase [K25307; EC 3.1.3.48]
- ADJ73_05335: UDP-N-acetylglucosamine 2-epimerase [K01791; EC 5.1.3.14]
